A KEGG organism pathway
Organism: Rhodospirillum centenum (Prokaryotes > Bacteria > Alphaproteobacteria > Rhodospirillum)
Projected from a reference pathway through KEGG orthologs, so not all of it need apply to this organism.

## Reactions
  3-Chloro-2-methyldienelactone => 3-Chloro-2-methylmaleylacetate. 3-Chloro-2-methyldienelactone + H2O <=> 3-Chloro-2-methylmaleylacetate (R09220, EC 3.1.1.45). Catalysed by carboxymethylenebutenolidase: RC1_1522, RC1_2805.
  2-Chloro-5-methyl-cis-dienelactone => 2-Chloro-5-methylmaleylacetate. 2-Chloro-5-methyl-cis-dienelactone + H2O <=> 2-Chloro-5-methylmaleylacetate (R09222, EC 3.1.1.45). Catalysed by carboxymethylenebutenolidase: RC1_1522, RC1_2805.

Name of this pathway: Toluene degradation - Rhodospirillum centenum
KEGG pathway rce00623
Class: Metabolism > Xenobiotics biodegradation and metabolism
